Organism: Massilia eurypsychrophila. Proteins placed by automatic annotation (unreviewed entries).

Sub-pathway: D-fructose 6-phosphate from N-acetylneuraminate
Step 3 of 5: N-acylglucosamine-6-phosphate 2-epimerase (EC 5.1.3.9). Genes: nanE (CR105_24100, A0A2G8T8T2)
  an N-acyl-D-glucosamine 6-phosphate = an N-acyl-D-mannosamine 6-phosphate [RHEA:23932]

Pathway: N-acetylneuraminate degradation (amino-sugar metabolism) in Massilia eurypsychrophila.
